4-amino-2-methyl-5-diphosphomethylpyrimidine biosynthesis

Organism: Zea mays Ki3
Source: MaizeGDB_E2P2_Ki3 E2P2 pathway table (computationally predicted pathway/genome database)

Identifier: PWY-6890
Synonyms: HMP-PP biosynthesis
Pathway class: 4-amino-2-methyl-5-diphosphomethylpyrimidine biosynthesis
Linked pathways: 5-amino-1-(5-phospho-β-D-ribosyl)imidazole -> 5-Aminoimidazole Ribonucleotide Biosynthesis; 4-amino-2-methyl-5-(diphosphooxymethyl)pyrimidine -> thiamine diphosphate biosynthesis I (E. coli); 5-amino-1-(5-phospho-β-D-ribosyl)imidazole -> 5-aminoimidazole ribonucleotide biosynthesis I -> 5-aminoimidazole ribonucleotide biosynthesis II; 4-amino-2-methyl-5-(diphosphooxymethyl)pyrimidine -> thiamine diphosphate biosynthesis I (E. coli)
Evidence in the reference record: experimental

Summary (from the reference record of this pathway):
General Background Thiamin diphosphate, also known as vitamin B1, is known to play a fundamental role in energy metabolism. It is an essential cofactor for a variety of enzymes such as transketolase, pyruvate dehydrogenase, pyruvate decarboxylase, and α-ketoglutarate dehydrogenase [PMID 15326535]. Its discovery followed from the original early research on the anti-beriberi factor found in rice bran. Beriberi, a neurological disease, was particularly prevalent in Asia, where the refining of rice resulted in the removal of the thiamin-containing husk. Thiamin is synthesized de novo by microorganisms, plants and some lower eukaryotes (e.g. Plasmodium), but not by higher eukaryotes, which must obtain it through their diet. Thiamin biosynthesis is composed of the separate formation of the pyrimidine and thiazole moieties, which are subsequently coupled to form thiamine phosphate (see for example thiamine diphosphate biosynthesis II (Bacillus)). About This Pathway This pathway describes the synthesis of the pyrimidine moiety of thiamin. Starting with 5-amino-1-(5-phospho-β-D-ribosyl)imidazole, an intermdiate in purine biosynthesis, two enzymatic steps, catalyzed by ThiC and ThiD, produce 4-amino-2-methyl-5-(diphosphomethyl)pyrimidine. The first reaction is one of the most complicated rearrangement reactions known. The ThiC enzyme belongs to the radical SAM family, all members of which utilize S-adenosyl-L-methionine (SAM) to generate an 5'-deoxyadenosyl radical that in turn serves as an oxidant for a wide variety of enzymatic reactions [PMID 18953358]. The first stage of catalysis is the reduction of SAM to produce L-methionine and a 5-deoxyadenosyl radical, which is generated at the active site. The radical reacts directly with the substrate to catalyze a complex rearrangement reaction that includes two iterative hydrogen atom abstractions (which necessitates the regeneration of the radical following the first abstraction). C1' and C3' of the substrate, which are not inorporated into the product, are converted to formate and carbon monoxide, respectively [PMID 20886485]. The second enzyme, ThiD, is a simple kinase. It is a bifunctional enzyme, and can also phosphorylate 4-amino-2-methyl-5-pyrimidinemethanol, as a part of a thiamin salvage pathway (see thiamine salvage II) [PMID 14973012].

Steps:
1. S-adenosyl-L-methionine + 5-amino-1-(5-phospho-β-D-ribosyl)imidazole => 4-amino-2-methyl-5-(phosphooxymethyl)pyrimidine + 5'-deoxyadenosine + L-methionine + formate + carbon monoxide + 3 H+ (EC 4.1.99.17; PYRIMSYN1-RXN)
   enzyme: phosphomethylpyrimidine synthase, encoded by Zm00029ab053580
2. 4-amino-2-methyl-5-(phosphooxymethyl)pyrimidine + ATP => 4-amino-2-methyl-5-(diphosphooxymethyl)pyrimidine + ADP (EC 2.7.4.7; PYRIMSYN3-RXN)
   no enzyme is linked to this step in the database

Genes (1): Zm00029ab053580
